A KEGG organism pathway
Organism: Theropithecus gelada (gelada) (Eukaryotes > Animals > Mammals > Primates)
Projected from a reference pathway through KEGG orthologs, so not all of it need apply to this organism.

Reaction sequence 1:
1) Palmitoyl-CoA => 3-Dehydrosphinganine. Palmitoyl-CoA + L-Serine <=> 3-Dehydrosphinganine + CoA + CO2 (R01281, EC 2.3.1.50). Catalysed by serine palmitoyltransferase: SPTLC1 (112607886), SPTLC2 (112629139), SPTLC3 (112633685).
2) 3-Dehydrosphinganine => Sphinganine. Sphinganine + NADP+ <=> 3-Dehydrosphinganine + NADPH + H+ (R02978, EC 1.1.1.102). Catalysed by 3-dehydrosphinganine reductase: KDSR (112611363).
3) Sphinganine => Dihydroceramide. Acyl-CoA + Sphinganine <=> CoA + Dihydroceramide (R06517, EC 2.3.1.291, 2.3.1.297, 2.3.1.298, 2.3.1.299). Catalysed by sphingoid base N-stearoyltransferase: CERS1 (112613582); sphingoid base N-palmitoyltransferase: CERS5 (112635263), CERS6 (112635963); very-long-chain ceramide synthase: CERS4 (112612466), CERS2 (112620332); very-long-chain ceramide synthase / ultra-long-chain ceramide synthase: CERS3 (112628897).
4) Dihydroceramide => N-Acylsphingosine. Dihydroceramide + 2 Ferrocytochrome b5 + Oxygen + 2 H+ <=> N-Acylsphingosine + 2 Ferricytochrome b5 + 2 H2O (R06519, EC 1.14.19.17). Catalysed by sphingolipid 4-desaturase/C4-monooxygenase: DEGS1 (112622488), DEGS2 (112628461).
5) N-Acylsphingosine => Sphingosine. N-Acylsphingosine + H2O <=> Fatty acid + Sphingosine (R01494, EC 3.5.1.23). Catalysed by alkaline ceramidase: ACER2 (112608223), ACER1 (112613200); acid ceramidase: ASAH1 (112630412); neutral ceramidase: ASAH2 (112631358).

Reaction sequence 2:
1) N-Acylsphingosine => Glucosylceramide. UDP-glucose + N-Acylsphingosine <=> UDP + Glucosylceramide (R01497, EC 2.4.1.80). Catalysed by ceramide glucosyltransferase: UGCG (112608180).
2) Glucosylceramide => Lactosylceramide. Glucosylceramide + UDP-alpha-D-galactose <=> Lactosylceramide + UDP (R03354, EC 2.4.1.274). Catalysed by beta-1,4-galactosyltransferase 6: B4GALT6 (112611304); beta-1,4-galactosyltransferase 5: B4GALT5 (112632991).

Reaction sequence 3:
1) Sphingosine => Sphingosine 1-phosphate. Sphingosine + ATP <=> Sphingosine 1-phosphate + ADP (R01926, EC 2.7.1.91). Catalysed by sphingosine kinase: SPHK1 (112608916), SPHK2 (112612325).
2) Sphingosine 1-phosphate => Ethanolamine phosphate. Sphingosine 1-phosphate <=> Ethanolamine phosphate + Hexadecenal (R06516, EC 4.1.2.27). Catalysed by sphinganine-1-phosphate aldolase: SGPL1 (112631747).

Reaction sequence 4:
1) N-Acylsphingosine => Galactosylceramide. UDP-alpha-D-galactose + N-Acylsphingosine <=> UDP + Galactosylceramide (R01500, EC 2.4.1.47). Catalysed by ceramide galactosyltransferase: UGT8 (112624639).
2) Galactosylceramide => Sulfatide. 3'-Phosphoadenylyl sulfate + Galactosylceramide <=> Adenosine 3',5'-bisphosphate + Sulfatide (R04017, EC 2.8.2.11). Catalysed by galactosylceramide sulfotransferase: GAL3ST1 (112633103).
3) New starting compound: 1-Alkyl-2-acylglycerol => Galactosyl-1-alkyl-2-acylglycerol. 1-Alkyl-2-acylglycerol + UDP-alpha-D-galactose <=> Galactosyl-1-alkyl-2-acylglycerol + UDP (R10804, EC 2.4.1.47). Catalysed by ceramide galactosyltransferase: UGT8.
4) Galactosyl-1-alkyl-2-acylglycerol => Seminolipid. 3'-Phosphoadenylyl sulfate + Galactosyl-1-alkyl-2-acylglycerol <=> Adenosine 3',5'-bisphosphate + Seminolipid (R10805, EC 2.8.2.11). Catalysed by galactosylceramide sulfotransferase: GAL3ST1.

Further reactions:
Dihydroceramide => Sphinganine. Dihydroceramide + H2O <=> Fatty acid + Sphinganine (R06518, EC 3.5.1.23). Catalysed by dihydroceramidase: ACER3 (112606759); acid ceramidase: ASAH1; neutral ceramidase: ASAH2.
Sphinganine => Sphinganine 1-phosphate. ATP + Sphinganine <=> ADP + Sphinganine 1-phosphate (R02976, EC 2.7.1.91). Catalysed by sphingosine kinase: SPHK1, SPHK2.
Sphinganine 1-phosphate => Ethanolamine phosphate. Sphinganine 1-phosphate <=> Ethanolamine phosphate + Hexadecanal (R02464, EC 4.1.2.27). Catalysed by sphinganine-1-phosphate aldolase: SGPL1.
Sphinganine 1-phosphate => Sphinganine. Sphinganine 1-phosphate + H2O <=> Sphinganine + Orthophosphate (R06520, EC 3.1.3.4). Catalysed by phospholipid phosphatase: PLPP2 (112612311), PLPP3 (112621392), PLPP1 (112626739); sphingosine-1-phosphate phosphatase 1: SGPP1 (112629436); sphingosine-1-phosphate phosphotase 2: SGPP2 (112636112).
Phytoceramide => Phytosphingosine. Phytoceramide + H2O <=> Fatty acid + Phytosphingosine (R06528, EC 3.5.1.23). Catalysed by acid ceramidase: ASAH1; neutral ceramidase: ASAH2.
N-Acylsphingosine => Ceramide 1-phosphate. ATP + N-Acylsphingosine <=> ADP + Ceramide 1-phosphate (R01495, EC 2.7.1.138). Catalysed by ceramide kinase: CERK (112633301).
Ceramide 1-phosphate => N-Acylsphingosine. Ceramide 1-phosphate + H2O <=> N-Acylsphingosine + Orthophosphate (R06522, EC 3.1.3.4). Catalysed by phospholipid phosphatase: PLPP2, PLPP3, PLPP1; sphingosine-1-phosphate phosphatase 1: SGPP1; sphingosine-1-phosphate phosphotase 2: SGPP2.
Galactosylceramide => N-Acylsphingosine. Galactosylceramide + H2O <=> D-Galactose + N-Acylsphingosine (R03617, EC 3.2.1.46). Catalysed by galactosylceramidase: GALC (112628582).
Sphingomyelin => N-Acylsphingosine. Sphingomyelin + H2O <=> N-Acylsphingosine + Choline phosphate (R02541, EC 3.1.4.12). Catalysed by sphingomyelin phosphodiesterase: SMPD1 (112605707); sphingomyelin phosphodiesterase 2: SMPD2 (112623735); sphingomyelin phosphodiesterase 3: SMPD3 (112614073); sphingomyelin phosphodiesterase 4: 112633130, SMPD4 (112636172); ectonucleotide pyrophosphatase/phosphodiesterase family member 7: ENPP7 (112609899).
N-Acylsphingosine <=> Sphingomyelin. N-Acylsphingosine + Phosphatidylcholine <=> Sphingomyelin + 1,2-Diacyl-sn-glycerol (R08969, EC 2.7.8.27). Catalysed by sphingomyelin synthase / ceramide phosphoethanolamine synthase / phosphatidylethanolamine phospholipase C: SGMS2 (112624680), SGMS1 (112631808).
N-Acylsphingosine => Ceramide phosphoethanolamine. Phosphatidylethanolamine + N-Acylsphingosine <=> Ceramide phosphoethanolamine + 1,2-Diacyl-sn-glycerol (R13541, EC 2.7.8.48). Catalysed by sphingomyelin synthase / ceramide phosphoethanolamine synthase / phosphatidylethanolamine phospholipase C: SGMS2, SGMS1; ceramide phosphoethanolamine synthase / phosphatidylethanolamine phospholipase C: SAMD8 (112631886).
Digalactosylceramide => Galactosylceramide. Digalactosylceramide + H2O <=> Galactosylceramide + D-Galactose (R04019, EC 3.2.1.22). Catalysed by alpha-galactosidase: GLA (112616156).
Sulfatide => Galactosylceramide. Sulfatide + H2O <=> Galactosylceramide + Sulfate (R04856, EC 3.1.6.8). Catalysed by arylsulfatase A: 112617757, ARSA (112617758).
Digalactosylceramide => Digalactosylceramide sulfate. 3'-Phosphoadenylyl sulfate + Digalactosylceramide <=> Adenosine 3',5'-bisphosphate + Digalactosylceramide sulfate (R05105, EC 2.8.2.11). Catalysed by galactosylceramide sulfotransferase: GAL3ST1.
Sphingosine => N-Acylsphingosine. Acyl-CoA + Sphingosine <=> CoA + N-Acylsphingosine (R01496, EC 2.3.1.291, 2.3.1.297, 2.3.1.298, 2.3.1.299). Catalysed by sphingoid base N-stearoyltransferase: CERS1; sphingoid base N-palmitoyltransferase: CERS5, CERS6; very-long-chain ceramide synthase: CERS4, CERS2; very-long-chain ceramide synthase / ultra-long-chain ceramide synthase: CERS3.
Sphingosine => Psychosine. UDP-alpha-D-galactose + Sphingosine <=> UDP + Psychosine (R01928, EC 2.4.1.47). Catalysed by ceramide galactosyltransferase: UGT8.
Psychosine => Sphingosine. Psychosine + H2O <=> D-Galactose + Sphingosine (R13179, EC 3.2.1.46). Catalysed by galactosylceramidase: GALC.
Glucosylceramide => N-Acylsphingosine. Glucosylceramide + H2O <=> D-Glucose + N-Acylsphingosine (R01498, EC 3.2.1.45). Catalysed by glucosylceramidase: GBA1 (112622345); non-lysosomal glucosylceramidase: GBA2 (112608310).
Lactosylceramide => Glucosylceramide. Lactosylceramide + H2O <=> Glucosylceramide + D-Galactose (R03355, EC 3.2.1.23). Catalysed by beta-galactosidase: GLB1 (112617567).
Lactosylceramide => Lactosylceramide sulfate. 3'-Phosphoadenylyl sulfate + Lactosylceramide <=> Adenosine 3',5'-bisphosphate + Lactosylceramide sulfate (R12960, EC 2.8.2.11). Catalysed by galactosylceramide sulfotransferase: GAL3ST1.
Lactosylceramide sulfate => Lactosylceramide. Lactosylceramide sulfate + H2O <=> Lactosylceramide + Sulfate (R12961, EC 3.1.6.8). Catalysed by arylsulfatase A: 112617757, ARSA.
Lactosylceramide sulfate => Gangliotriaosylceramide-II3 sulfate. UDP-N-acetyl-D-galactosamine + Lactosylceramide sulfate <=> UDP + Gangliotriaosylceramide-II3 sulfate (R12962, EC 2.4.1.92). Catalysed by (N-Acetylneuraminyl)-galactosylglucosylceramide N-acetylgalactosaminyltransferase: B4GALNT1 (112634643).
Gangliotriaosylceramide-II3 sulfate => Lactosylceramide sulfate. Gangliotriaosylceramide-II3 sulfate + H2O <=> Lactosylceramide sulfate + N-Acetyl-D-galactosamine (R12963, EC 3.2.1.52). Catalysed by hexosaminidase: HEXB (112626784), HEXA (112627428).
Sphingosine 1-phosphate => Sphingosine. Sphingosine 1-phosphate + H2O <=> Sphingosine + Orthophosphate (R06521, EC 3.1.3.4). Catalysed by phospholipid phosphatase: PLPP2, PLPP3, PLPP1; sphingosine-1-phosphate phosphatase 1: SGPP1; sphingosine-1-phosphate phosphotase 2: SGPP2.
GM4 => Galactosylceramide. Galactosylceramide + N-Acetylneuraminate <=> GM4 + H2O (R04018, EC 3.2.1.18). Catalysed by sialidase-1: NEU1 (112622123); sialidase-2/3/4: NEU3 (112606612), NEU4 (112636262), NEU2 (112636698).
Globoside => alpha-D-Galactosyl-(1->4)-beta-D-galactosyl-(1->4)-beta-D-glucosyl-(1<->1)-ceramide. alpha-D-Galactosyl-(1->4)-beta-D-galactosyl-(1->4)-beta-D-glucosyl-(1<->1)-ceramide + N-Acetyl-D-galactosamine <=> Globoside + H2O (R04184, EC 3.2.1.52). Catalysed by hexosaminidase: HEXB, HEXA.
alpha-D-Galactosyl-(1->4)-beta-D-galactosyl-(1->4)-beta-D-glucosyl-(1<->1)-ceramide => Lactosylceramide. alpha-D-Galactosyl-(1->4)-beta-D-galactosyl-(1->4)-beta-D-glucosyl-(1<->1)-ceramide + H2O <=> D-Galactose + Lactosylceramide (R03618, EC 3.2.1.22). Catalysed by alpha-galactosidase: GLA.
D-Galactosyl-N-acetyl-D-galactosaminyl-(N-acetylneuraminyl)-D-galactosyl-D-glucosylceramide => N-Acetyl-D-galactosaminyl-(N-acetylneuraminyl)-D-galactosyl-D-glucosylceramide. D-Galactosyl-N-acetyl-D-galactosaminyl-(N-acetylneuraminyl)-D-galactosyl-D-glucosylceramide + H2O <=> N-Acetyl-D-galactosaminyl-(N-acetylneuraminyl)-D-galactosyl-D-glucosylceramide + D-Galactose (R04633, EC 3.2.1.23). Catalysed by beta-galactosidase: GLB1.
N-Acetyl-D-galactosaminyl-(N-acetylneuraminyl)-D-galactosyl-D-glucosylceramide => GM3. N-Acetyl-D-galactosaminyl-(N-acetylneuraminyl)-D-galactosyl-D-glucosylceramide + H2O <=> GM3 + N-Acetyl-D-galactosamine (R04586, EC 3.2.1.52). Catalysed by hexosaminidase: HEXB, HEXA.
GM3 => Lactosylceramide. Lactosylceramide + N-Acetylneuraminate <=> GM3 + H2O (R03491, EC 3.2.1.18). Catalysed by sialidase-1: NEU1; sialidase-2/3/4: NEU3, NEU4, NEU2.
GA1 => GA2. GA1 + H2O <=> GA2 + D-Galactose (R05112, EC 3.2.1.23). Catalysed by beta-galactosidase: GLB1.
GA2 => Lactosylceramide. GA2 + H2O <=> Lactosylceramide + N-Acetyl-D-galactosamine (R03492, EC 3.2.1.52). Catalysed by hexosaminidase: HEXB, HEXA.
D-Glucosylsphingosine => Sphingosine. D-Glucosylsphingosine + H2O <=> D-Glucose + Sphingosine (R13178, EC 3.2.1.45). Catalysed by glucosylceramidase: GBA1; non-lysosomal glucosylceramidase: GBA2.

Other genes on the map:
PSAPL1 (112625291): saposin [K12382]
PSAP (112632079): saposin [K12382]
GM2A (112626744): ganglioside GM2 activator [K12383]

Name of this pathway: Sphingolipid metabolism - Theropithecus gelada (gelada)
KEGG pathway tge00600
Class: Metabolism > Lipid metabolism

Modules complete in this genome:
Lactosylceramide biosynthesis (M00066)
Sphingosine biosynthesis (M00099)
Sphingosine degradation (M00100)
Sulfoglycolipids biosynthesis, ceramide/1-alkyl-2-acylglycerol => sulfatide/seminolipid (M00067)
Ceramide biosynthesis (M00094)
